A KEGG organism pathway
Organism: Myotis brandtii (Brandt's bat) (Eukaryotes > Animals > Mammals > Chiroptera)
Derived from the reference map by orthology, which does not show that the pathway is active here.

Interactions and regulation (reference wiring, genes placed by orthology)
  TP53 indirectly activates SCO2.
  SIRT6 inhibits MYC and HIF1A.
  KIT group (KIT, MET, RET, EGFR, ERBB2, NTRK3, PDGFRA, PDGFRB, FGFR1, FGFR2, FLT3) indirectly activates HRAS/KRAS/NRAS.
  HRAS/KRAS/NRAS activates RAF1.
  RAF1 activates MAP2K1/MAP2K2 by phosphorylation.
  MAP2K1/MAP2K2 activates MAPK1/MAPK3 by phosphorylation.
  MAPK1/MAPK3 activates MYC by phosphorylation.
  MYC induces expression of GLS2/GLS, SLC1A5/102250504 [SLC1A5], SLC2A2, SLC2A1, HK1 group (HK1, HK2, HK3, HKDC1), PGAM2/PGAM1/102249223 [PGAM], PKM and LDHA group (LDHA, LDHC, LDHB, LDHAL6B, 102242477 [LDH], 102248680 [LDH]).
  TP53 has lost its interaction with SCO2.
  TP53 has lost its interaction with G6PD/102259616 [G6PD] and SLC2A1/SLC2A2.
  SIRT6 has lost its interaction with MYC and HIF1A.
  HIF1A induces expression of SLC2A1, HK1 group, PGAM2/PGAM1/102249223 [PGAM], LDHA group, PKM, PFKM/PFKP/PFKL and PDK1.
  EGFR indirectly activates PIK3CA group (PIK3CA, PIK3CD, PIK3CB, PIK3R1, PIK3R2, PIK3R3).
  PIK3CA group indirectly activates AKT1/AKT2/AKT3.
  AKT1/AKT2/AKT3 indirectly activates MTOR.
  MTOR indirectly activates HIF1A and SLC7A5.
  ERBB2 indirectly activates PIK3CA group.
  MET indirectly activates PIK3CA group.
  TP53 has lost its interaction with TIGAR and PTEN.
  PDK1 inhibits PDHA1 group (PDHA1, PDHA2, PDHB, 102263280 [PDHA]).

Genes
  102242477: L-lactate dehydrogenase B chain-like [K00016; EC 1.1.1.27]
  LDHA (102247628): lactate dehydrogenase A [K00016; EC 1.1.1.27]
  LDHC (102248312): L-lactate dehydrogenase C chain [K00016; EC 1.1.1.27]
  102248680: L-lactate dehydrogenase A chain-like [K00016; EC 1.1.1.27]
  LDHB (102251133): lactate dehydrogenase B [K00016; EC 1.1.1.27]
  LDHAL6B (102259229): lactate dehydrogenase A like 6B [K00016; EC 1.1.1.27]
  IDH2 (102238871): isocitrate dehydrogenase (NADP(+)) 2, mitochondrial [K00031; EC 1.1.1.42]
  IDH1 (102243479): isocitrate dehydrogenase (NADP(+)) 1, cytosolic [K00031; EC 1.1.1.42]
  G6PD (102251499): glucose-6-phosphate dehydrogenase [K00036; EC 1.1.1.49, 1.1.1.363]
  102259616: glucose-6-phosphate 1-dehydrogenase [K00036; EC 1.1.1.49, 1.1.1.363]
  PDHA1 (102244834): pyruvate dehydrogenase (lipoamide) alpha 1 [K00161; EC 1.2.4.1]
  PDHA2 (102254743): pyruvate dehydrogenase (lipoamide) alpha 2 [K00161; EC 1.2.4.1]
  102263280: pyruvate dehydrogenase E1 component subunit alpha, somatic form, mitochondrial-like [K00161; EC 1.2.4.1]
  PDHB (102259708): pyruvate dehydrogenase (lipoamide) beta [K00162; EC 1.2.4.1]
  HK1 (102243213): hexokinase 1 [K00844; EC 2.7.1.1]
  HK2 (102246049): hexokinase 2 [K00844; EC 2.7.1.1]
  HK3 (102259488): hexokinase 3 [K00844; EC 2.7.1.1]
  HKDC1 (102263651): hexokinase domain containing 1 [K00844; EC 2.7.1.1]
  PFKM (102253839): phosphofructokinase, muscle [K00850; EC 2.7.1.11]
  PFKP (102259510): phosphofructokinase, platelet [K00850; EC 2.7.1.11]
  PFKL (102260571): phosphofructokinase, liver type [K00850; EC 2.7.1.11]
  PKM (102250192): pyruvate kinase, muscle [K00873; EC 2.7.1.40]
  PIK3CA (102239669): phosphatidylinositol-4,5-bisphosphate 3-kinase catalytic subunit alpha [K00922; EC 2.7.1.153]
  PIK3CD (102252921): phosphatidylinositol-4,5-bisphosphate 3-kinase catalytic subunit delta [K00922; EC 2.7.1.153]
  PIK3CB (102260487): phosphatidylinositol-4,5-bisphosphate 3-kinase catalytic subunit beta [K00922; EC 2.7.1.153]
  PTEN (102257838): phosphatase and tensin homolog [K01110; EC 3.1.3.16, 3.1.3.48, 3.1.3.67]
  GLS2 (102242480): glutaminase 2 [K01425; EC 3.5.1.2]
  GLS (102243368): glutaminase [K01425; EC 3.5.1.2]
  102249223: phosphoglycerate mutase 1 [K01834; EC 5.4.2.11]
  PGAM2 (102252281): phosphoglycerate mutase 2 [K01834; EC 5.4.2.11]
  PGAM1 (102263497): phosphoglycerate mutase 1 [K01834; EC 5.4.2.11]
  PIK3R1 (102242302): phosphoinositide-3-kinase regulatory subunit 1 [K02649]
  PIK3R2 (102253405): phosphoinositide-3-kinase regulatory subunit 2 [K02649]
  PIK3R3 (102258430): phosphoinositide-3-kinase regulatory subunit 3 [K02649]
  HRAS (102263667): HRas proto-oncogene, GTPase [K02833]
  EGFR (102257758): epidermal growth factor receptor [K04361; EC 2.7.10.1]
  FGFR1 (102253832): fibroblast growth factor receptor 1 [K04362; EC 2.7.10.1]
  PDGFRA (102255326): platelet derived growth factor receptor alpha [K04363; EC 2.7.10.1]
  RAF1 (102254003): Raf-1 proto-oncogene, serine/threonine kinase [K04366; EC 2.7.11.1]
  MAP2K1 (102240696): mitogen-activated protein kinase kinase 1 [K04368; EC 2.7.12.2]
  MAP2K2 (102245571): mitogen-activated protein kinase kinase 2 [K04369; EC 2.7.12.2]
  MAPK1 (102245641): mitogen-activated protein kinase 1 [K04371; EC 2.7.11.24]
  MAPK3 (102255250): mitogen-activated protein kinase 3 [K04371; EC 2.7.11.24]
  MYC (102257498): v-myc avian myelocytomatosis viral oncogene homolog [K04377]
  TP53 (102244768): tumor protein p53 [K04451]
  AKT1 (102251050): RAC-alpha serine/threonine-protein kinase [K04456; EC 2.7.11.1]
  AKT2 (102254191): AKT serine/threonine kinase 2 [K04456; EC 2.7.11.1]
  AKT3 (102254864): AKT serine/threonine kinase 3 [K04456; EC 2.7.11.1]
  ERBB2 (102243033): erb-b2 receptor tyrosine kinase 2 [K05083; EC 2.7.10.1]
  PDGFRB (102241145): platelet derived growth factor receptor beta [K05089; EC 2.7.10.1]
  KIT (102263655): KIT proto-oncogene receptor tyrosine kinase [K05091; EC 2.7.10.1]
  FLT3 (102244263): fms related tyrosine kinase 3 [K05092; EC 2.7.10.1]
  FGFR2 (102254053): fibroblast growth factor receptor 2 [K05093; EC 2.7.10.1]
  MET (102263347): MET proto-oncogene, receptor tyrosine kinase [K05099; EC 2.7.10.1]
  NTRK3 (102248845): neurotrophic receptor tyrosine kinase 3 [K05101; EC 2.7.10.1]
  RET (102238841): ret proto-oncogene [K05126; EC 2.7.10.1]
  SLC1A5 (102245265): solute carrier family 1 member 5 [K05616]
  102250504: neutral amino acid transporter B(0) [K05616]
  MTOR (102241670): mechanistic target of rapamycin [K07203; EC 2.7.11.1]
  SLC2A1 (102250015): solute carrier family 2 member 1 [K07299]
  SLC2A2 (102257921): solute carrier family 2 member 2 [K07593]
  KRAS (102244940): KRAS proto-oncogene, GTPase [K07827]
  NRAS (102247606): neuroblastoma RAS viral oncogene homolog [K07828]
  SLC16A3 (102251585): solute carrier family 16 member 3 [K08180]
  HIF1A (102245337): hypoxia inducible factor 1 alpha subunit [K08268]
  SIRT3 (102252773): sirtuin 3 [K11413; EC 2.3.1.286]
  SIRT6 (102244974): sirtuin 6 [K11416; EC 2.3.1.286]
  PDK1 (102262215): pyruvate dehydrogenase kinase 1 [K12077; EC 2.7.11.2]
  GCK (102261259): glucokinase [K12407; EC 2.7.1.2]
  SLC7A5 (102246096): solute carrier family 7 member 5 [K13780]
  TIGAR (102254814): TP53 induced glycolysis regulatory phosphatase [K14634; EC 3.1.3.46]
  SCO2 (102254190): protein SCO2 homolog, mitochondrial [K23755]

This pathway is Central carbon metabolism in cancer - Myotis brandtii (Brandt's bat).
KEGG pathway myb05230
Class: Human Diseases > Cancer: overview
